Pentose phosphate pathway in Altererythrobacter epoxidivorans CGMCC 1.7731

Genome GCF_001281485.1 (Alphaproteobacteria); 6 of 8 orthologous groups present.

- Zwf, Glucose-6-phosphate dehydrogenase (COG0364; EC 1.1.1.49): AMC99_RS09925 (WP_061926131.1, 480 aa)
  D-glucose 6-phosphate + NADP(+) = 6-phospho-D-glucono-1,5-lactone + NADPH + H(+)
- Pgl, 6-phosphogluconolactonase (COG0363; EC 3.1.1.31): AMC99_RS01800 (WP_061922027.1, 207 aa)
  6-phospho-D-glucono-1,5-lactone + H2O = 6-phospho-D-gluconate + H(+)
- Rpe, Ribulose-5-phosphate 3-epimerase (COG0036; EC 5.1.3.1): AMC99_RS11920 (WP_061926825.1, 220 aa)
  D-ribulose 5-phosphate = D-xylulose 5-phosphate
- RpiB, Ribose 5-phosphate isomerase B (COG0698; EC 5.3.1.6): AMC99_RS02380 (WP_061922318.1, 212 aa), AMC99_RS05205 (WP_061923703.1, 145 aa)
  aldehydo-D-ribose 5-phosphate = D-ribulose 5-phosphate
- TktA, Transketolase (COG0021; EC 2.2.1.1): AMC99_RS04770 (WP_061923503.1, 666 aa)
  D-sedoheptulose 7-phosphate + D-glyceraldehyde 3-phosphate = aldehydo-D-ribose 5-phosphate + D-xylulose 5-phosphate
- TalB, Transaldolase (COG0176; EC 2.2.1.2): AMC99_RS08060 (WP_061925187.1, 217 aa)
  D-sedoheptulose 7-phosphate + D-glyceraldehyde 3-phosphate = D-erythrose 4-phosphate + beta-D-fructose 6-phosphate
Not found in this genome: Gnd (COG0362), RpiA (COG0120)
